# Proteasome - Rhagoletis zephyria (snowberry fruit fly)
KEGG pathway rze03050
Organism: Rhagoletis zephyria (snowberry fruit fly) (Eukaryotes > Animals > Insects > Diptera)
Projected from a reference pathway through KEGG orthologs, so not all of it need apply to this organism.
Class: Genetic Information Processing > Folding, sorting and degradation

The proteasome is a protein-destroying apparatus involved in many essential cellular functions, such as regulation of cell cycle, cell differentiation, signal transduction pathways, antigen processing for appropriate immune responses, stress signaling, inflammatory responses, and apoptosis. It is capable of degrading a variety of cellular proteins in a rapid and timely fashion and most substrate proteins are modified by ubiquitin before their degradation by the proteasome. The proteasome is a large protein complex consisting of a proteolytic core called the 20S particle and ancillary factors that regulate its activity in various ways. The most common form is the 26S proteasome containing one 20S core particle and two 19S regulatory particles that enable the proteasome to degrade ubiquitinated proteins by an ATP-dependent mechanism. Another form is the immunoproteasome containing two 11S regulatory particles, PA28 alpha and PA28 beta, which are induced by interferon gamma under the conditions of intensified immune response. Other regulatory particles include PA28 gamma and PA200. Although PA28 gamma also belongs to a family of activators of the 20S proteasome, it is localized within the nucleus and forms a homoheptamer. PA28 gamma has been implicated in the regulation of cell cycle progression and apoptosis. PA200 has been identified as a large nuclear protein that stimulates proteasomal hydrolysis of peptides.

## Genes
- Rpn3 (108376117): probable 26S proteasome non-ATPase regulatory subunit 3 [K03033]
- 108376716: 26S proteasome non-ATPase regulatory subunit 3-like [K03033]
- 108367316: 26S proteasome non-ATPase regulatory subunit 9 [K06693]
- 108374571: 26S proteasome non-ATPase regulatory subunit 12-like [K03035]
- Rpn5 (108358808): 26S proteasome non-ATPase regulatory subunit 12 [K03035]
- 108381973: 26S proteasome non-ATPase regulatory subunit 11-like [K03036]
- Rpn6 (108374296): 26S proteasome non-ATPase regulatory subunit 11 [K03036]
- Rpn7 (108371448): 26S proteasome non-ATPase regulatory subunit 6 [K03037]
- 108372729: 26S proteasome non-ATPase regulatory subunit 6-like [K03037]
- Rpn8 (108360656): 26S proteasome non-ATPase regulatory subunit 7 isoform X1 [K03038]
- 108381971: 26S proteasome non-ATPase regulatory subunit 7-like [K03038]
- 108376904: 26S proteasome non-ATPase regulatory subunit 13-like [K03039]
- Rpn9 (108365599): 26S proteasome non-ATPase regulatory subunit 13 [K03039]
- Rpn11 (108368497): 26S proteasome non-ATPase regulatory subunit 14 [K03030]
- 108380771: 26S proteasome non-ATPase regulatory subunit 14-like [K03030]
- 108380768: 26S proteasome non-ATPase regulatory subunit 8-like [K03031]
- LOC108372701 (108372701): 26S proteasome non-ATPase regulatory subunit 8-like [K03031]
- 108378510: 26S proteasome non-ATPase regulatory subunit 4-like [K03029]
- Rpn10 (108378832): 26S proteasome non-ATPase regulatory subunit 4 isoform X1 [K03029]
- Rpn1 (108360115): 26S proteasome non-ATPase regulatory subunit 2 [K03028]
- Rpn2 (108367903): 26S proteasome non-ATPase regulatory subunit 1 [K03032]
- 108383043: 26S proteasome non-ATPase regulatory subunit 1-like [K03032]
- Rpn13 (108367567): proteasomal ubiquitin receptor ADRM1 homolog [K06691]
- Rpt1 (108362888): 26S protease regulatory subunit 7 [K03061]
- 108355918: 26S protease regulatory subunit 7-like [K03061]
- 108354010: 26S protease regulatory subunit 7-like [K03061]
- Rpt2 (108365549): 26S protease regulatory subunit 4 [K03062]
- 108354936: 26S protease regulatory subunit 8-like [K03066]
- 108356519: 26S protease regulatory subunit 8 [K03066]
- Rpt4 (108358504): 26S protease regulatory subunit 10B [K03064]
- Rpt5 (108363192): 26S protease regulatory subunit 6A-B [K03065]
- 108373265: 26S protease regulatory subunit 6A-B-like [K03065]
- Rpt3 (108374745): 26S protease regulatory subunit 6B [K03063]
- 108358538: 26S protease regulatory subunit 6B-like [K03063]
- 108376182: proteasome activator complex subunit 3-like [K06698]
- 108376059: proteasome subunit alpha type-6-like [K02730; EC 3.4.25.1]
- Prosalpha1 (108357911): proteasome subunit alpha type-6 [K02730; EC 3.4.25.1]
- LOC108362583 (108362583): proteasome subunit alpha type-2-like isoform X1 [K02726; EC 3.4.25.1]
- 108365109: proteasome subunit alpha type-2 [K02726; EC 3.4.25.1]
- Prosalpha3 (108380962): proteasome subunit alpha type-4 [K02728; EC 3.4.25.1]
- 108378520: proteasome subunit alpha type-7-like [K02731; EC 3.4.25.1]
- LOC108379248 (108379248): proteasome subunit alpha type-7-B-like [K02731; EC 3.4.25.1]
- 108376150: proteasome subunit alpha type-5-like [K02729; EC 3.4.25.1]
- Prosalpha5 (108361140): proteasome subunit alpha type-5 [K02729; EC 3.4.25.1]
- Prosalpha6 (108365662): proteasome subunit alpha type-1 [K02725; EC 3.4.25.1]
- 108375342: proteasome subunit alpha type-1-like [K02725; EC 3.4.25.1]
- 108377798: proteasome subunit alpha type-3-like [K02727; EC 3.4.25.1]
- Prosalpha7 (108360534): proteasome subunit alpha type-3 [K02727; EC 3.4.25.1]
- 108383044: proteasome subunit beta type-6-like [K02738; EC 3.4.25.1]
- Prosbeta1 (108375275): proteasome subunit beta type-6 [K02738; EC 3.4.25.1]
- 108381448: proteasome subunit beta type-7-like [K02739; EC 3.4.25.1]
- 108376187: proteasome subunit beta type-3-like [K02735; EC 3.4.25.1]
- Prosbeta3 (108367580): proteasome subunit beta type-3 [K02735; EC 3.4.25.1]
- Prosbeta4 (108360370): probable proteasome subunit beta type-2 [K02734; EC 3.4.25.1]
- 108372661: proteasome subunit beta type-2-like [K02734; EC 3.4.25.1]
- Prosbeta5 (108381159): proteasome subunit beta type-5 [K02737; EC 3.4.25.1]
- Prosbeta6 (108377179): proteasome subunit beta type-1 [K02732; EC 3.4.25.1]
- 108380940: proteasome subunit beta type-1-B-like [K02732; EC 3.4.25.1]
- 108368220: proteasome subunit beta type-4 isoform X1 [K02736; EC 3.4.25.1]
- 108377852: proteasome subunit beta type-4-like [K02736; EC 3.4.25.1]
- 108363131: proteasome subunit beta type-4-like [K02736; EC 3.4.25.1]
- LOC108375923 (108375923): proteasome inhibitor PI31 subunit-like [K06700]
- PI31 (108359690): proteasome inhibitor PI31 subunit [K06700]
- 108369824: proteasome maturation protein-like [K11599]
